Buttiauxella sp. HR94
=====================

Carbohydrate-active enzymes of this genome, by CAZy family (locus or protein name [GenBank protein]).
Taxonomy ID: 3094841
Lineage: cellular organisms; Bacteria; Pseudomonadati; Pseudomonadota; Gammaproteobacteria; Enterobacterales; Enterobacteriaceae; Buttiauxella; unclassified Buttiauxella
Glycoside Hydrolases (GH) in 59 proteins; GlycosylTransferases (GT) in 41 proteins; Polysaccharide Lyases (PL) in 1 proteins; Carbohydrate Esterases (CE) in 4 proteins; Carbohydrate-Binding Modules (CBM) in 12 proteins

GH1 (4): SFA32_04330 [WPO96213.1]; SFA32_03250 [WPO96011.1]; SFA32_06030 [WPO96509.1]; SFA32_20930 [WPO95364.1]
GH1+GT4 (1): SFA32_02485 [WPO95868.1]
GH2 (2): SFA32_03360 [WPO96031.1]; SFA32_16360 [WPO94517.1]
GH3 (2): SFA32_12800 (NagZ) [WPO93845.1]; SFA32_06760 (BglX) [WPO96649.1]
GH4 (1): SFA32_05395 [WPO96395.1]
GH8 (2): SFA32_20185 (BcsZ) [WPO95228.1]; SFA32_20230 [WPO95236.1]
GH13 (4): SFA32_07520 (AmyA) [WPO96787.1]; SFA32_20455 [WPO95276.1]; SFA32_09645 (TreC) [WPO97178.1]; SFA32_10315 (TreY) [WPO97304.1]
GH15 (1): SFA32_11185 [WPO93544.1]
GH19 (1): SFA32_12440 [WPO93779.1]
GH23 (4): SFA32_17875 (MltC) [WPO94794.1]; SFA32_02780 (SltY) [WPO97348.1]; SFA32_08610 (EmtA) [WPO96988.1]; SFA32_05235 (MltF) [WPO96364.1]
GH23+CBM50+CBM50 (1): SFA32_17130 (MltD) [WPO94660.1]
GH24 (4): SFA32_13510 [WPO93978.1]; SFA32_12115 [WPO93714.1]; SFA32_14655 [WPO94201.1]; SFA32_08150 [WPO96904.1]
GH31 (3): SFA32_03350 [WPO96029.1]; SFA32_00155 [WPO95451.1]; SFA32_20820 (YicI) [WPO95345.1]
GH32 (1): SFA32_09895 [WPO97223.1]
GH36 (1): SFA32_00260 [WPO95471.1]
GH37 (3): SFA32_20110 [WPO95213.1]; SFA32_09655 (TreF) [WPO97180.1]; SFA32_08630 [WPO96992.1]
GH43 (1): SFA32_17585 [WPO94740.1]
GH43+CBM91 (1): SFA32_01730 [WPO95733.1]
GH73 (1): SFA32_13025 (FlgJ) [WPO93887.1]
GH77 (1): SFA32_19735 (MalQ) [WPO95140.1]
GH88 (1): SFA32_18045 [WPO94827.1]
GH91 (1): SFA32_09875 [WPO97219.1]
GH102 (1): SFA32_03735 (MltA) [WPO96096.1]
GH103 (1): SFA32_04380 (MltB) [WPO96223.1]
GH105 (1): SFA32_07830 [WPO96843.1]
GH154 (1): SFA32_18055 [WPO94829.1]
GH186 (2): SFA32_13175 (MdoG) [WPO97443.1]; SFA32_10020 [WPO97248.1]
GHnc (3): SFA32_20450 [WPO95275.1]; SFA32_21000 [WPO95378.1]; SFA32_12940 (YceG) [WPO93870.1]
GT1 (1): SFA32_03490 [WPO96055.1]
GT2 (8): SFA32_20590 [WPO95301.1]; SFA32_13170 (MdoH) [WPO93916.1]; SFA32_20250 (BcsA) [WPO95239.1]; SFA32_20195 (BcsA) [WPO95230.1]; SFA32_04175 (PgaC) [WPO96182.1]; SFA32_07040 (WcaE) [WPO96701.1]; SFA32_07020 (WcaA) [WPO96697.1]; SFA32_03390 [WPO96037.1]
GT2+GT2 (1): SFA32_07550 [WPO96792.1]
GT4 (5): SFA32_07065 (WcaI) [WPO96706.1]; SFA32_07030 (WcaC) [WPO96699.1]; SFA32_07160 [WPO96723.1]; SFA32_07095 (WcaL) [WPO96711.1]; SFA32_20645 [WPO95312.1]
GT5 (1): SFA32_19775 (GlgA) [WPO95148.1]
GT9 (5): SFA32_20610 (RfaF) [WPO95305.1]; SFA32_20650 (RfaQ) [WPO95313.1]; SFA32_20625 [WPO95308.1]; SFA32_20615 (RfaC) [WPO95306.1]; SFA32_20630 [WPO95309.1]
GT19 (1): SFA32_17265 (LpxB) [WPO94681.1]
GT20 (1): SFA32_07715 (OtsA) [WPO96821.1]
GT26 (1): SFA32_00745 (WecG) [WPO95560.1]
GT28 (1): SFA32_17685 (MurG) [WPO94758.1]
GT30 (1): SFA32_20655 (WaaA) [WPO95314.1]
GT32 (1): SFA32_02475 [WPO95866.1]
GT35 (2): SFA32_19770 (GlgP) [WPO95147.1]; SFA32_19740 (MalP) [WPO95141.1]
GT51 (4): SFA32_19645 (MrcA) [WPO95123.1]; SFA32_05410 (PbpC) [WPO96398.1]; SFA32_18845 (MtgA) [WPO94971.1]; SFA32_17420 (MrcB) [WPO94712.1]
GT56 (1): SFA32_00735 [WPO95558.1]
GT84+GH189+GH94 (1): SFA32_12900 [WPO93862.1]
GT119 (2): SFA32_17690 (FtsW) [WPO94759.1]; SFA32_15380 (MrdB) [WPO94333.1]
GT120 (1): SFA32_00740 (WzyE) [WPO95559.1]
GTnc (2): SFA32_07145 [WPO96720.1]; SFA32_12415 [WPO93774.1]
PL22 (1): SFA32_03545 [WPO96063.1]
CE4+GH153 (1): SFA32_04170 (PgaB) [WPO96181.1]
CE8 (1): SFA32_14600 [WPO94191.1]
CE9 (1): SFA32_15245 (NagA) [WPO94312.1]
CE11 (1): SFA32_17655 (LpxC) [WPO94752.1]
CBM34+GH13 (1): SFA32_16670 (MalZ) [WPO94577.1]
CBM48+GH13 (5): SFA32_10310 (TreZ) [WPO97303.1]; SFA32_10320 (GlgX) [WPO97305.1]; SFA32_19790 (GlgB) [WPO95151.1]; SFA32_12640 [WPO93814.1]; SFA32_19785 (GlgX) [WPO95150.1]
CBM50 (4): SFA32_03310 (ActS) [WPO96022.1]; SFA32_07925 (MepM) [WPO96862.1]; SFA32_07500 (LysM) [WPO96783.1]; SFA32_03955 (NlpD) [WPO97358.1]